Regulon: WALNUT_00026723 targets
Species: Juglans regia
Database: PlantRegMap
Method: promoter scan with the factor's binding motif, no further support

Genes with the motif in their promoter (850):
WALNUT_00018473, WALNUT_00014915, WALNUT_00022625, WALNUT_00032266, WALNUT_00000981, WALNUT_00027473, WALNUT_00019595, WALNUT_00026616, WALNUT_00001017, WALNUT_00018338, WALNUT_00011013, WALNUT_00021847, WALNUT_00001105, WALNUT_00013203, WALNUT_00010903, WALNUT_00009734, WALNUT_00031158, WALNUT_00023827, WALNUT_00008655, WALNUT_00000633, WALNUT_00030745, WALNUT_00030654, WALNUT_00023648, WALNUT_00012700, WALNUT_00006928,
WALNUT_00003894, WALNUT_00001920, WALNUT_00027422, WALNUT_00003441, WALNUT_00020438, WALNUT_00011760, WALNUT_00028333, WALNUT_00005339, WALNUT_00021302, WALNUT_00020340, WALNUT_00022793, WALNUT_00017835, WALNUT_00017053, WALNUT_00012277, WALNUT_00009645, WALNUT_00025676, WALNUT_00016130, WALNUT_00005609, WALNUT_00016147, WALNUT_00001396, WALNUT_00000154, WALNUT_00002925, WALNUT_00018150, WALNUT_00017112, WALNUT_00003996,
WALNUT_00015311, WALNUT_00016321, WALNUT_00013598, WALNUT_00007294, WALNUT_00024597, WALNUT_00009810, WALNUT_00027303, WALNUT_00021864, WALNUT_00009432, WALNUT_00011012, WALNUT_00008320, WALNUT_00015843, WALNUT_00001118, WALNUT_00018172, WALNUT_00027756, WALNUT_00024299, WALNUT_00007168, WALNUT_00013592, WALNUT_00017367, WALNUT_00026589, WALNUT_00011419, WALNUT_00023045, WALNUT_00021219, WALNUT_00005301, WALNUT_00023150,
WALNUT_00013140, WALNUT_00018502, WALNUT_00015919, WALNUT_00023250, WALNUT_00017543, WALNUT_00013449, WALNUT_00015537, WALNUT_00009708, WALNUT_00022897, WALNUT_00025487, WALNUT_00011575, WALNUT_00028034, WALNUT_00005605, WALNUT_00000930, WALNUT_00028452, WALNUT_00027595, WALNUT_00005007, WALNUT_00007573, WALNUT_00009886, WALNUT_00002682, WALNUT_00025662, WALNUT_00021295, WALNUT_00015856, WALNUT_00027236, WALNUT_00003099,
WALNUT_00003367, WALNUT_00000605, WALNUT_00015248, WALNUT_00001399, WALNUT_00016141, WALNUT_00012082, WALNUT_00006229, WALNUT_00018107, WALNUT_00026775, WALNUT_00006289, WALNUT_00005687, WALNUT_00013333, WALNUT_00020211, WALNUT_00002908, WALNUT_00010066, WALNUT_00023636, WALNUT_00027467, WALNUT_00016241, WALNUT_00010391, WALNUT_00025978, WALNUT_00009462, WALNUT_00016861, WALNUT_00008945, WALNUT_00024764, WALNUT_00024635,
WALNUT_00019484, WALNUT_00027695, WALNUT_00011664, WALNUT_00008216, WALNUT_00024615, WALNUT_00031221, WALNUT_00003284, WALNUT_00028765, WALNUT_00009342, WALNUT_00009384, WALNUT_00008674, WALNUT_00014903, WALNUT_00012117, WALNUT_00016793, WALNUT_00006669, WALNUT_00003782, WALNUT_00019525, WALNUT_00017414, WALNUT_00000421, WALNUT_00020915, WALNUT_00002692, WALNUT_00029377, WALNUT_00004142, WALNUT_00029043, WALNUT_00021222,
WALNUT_00013946, WALNUT_00031482, WALNUT_00015003, WALNUT_00028555, WALNUT_00003928, WALNUT_00015262, WALNUT_00002318, WALNUT_00030622, WALNUT_00027726, WALNUT_00016171, WALNUT_00024172, WALNUT_00013573, WALNUT_00013743, WALNUT_00017143, WALNUT_00012162, WALNUT_00027442, WALNUT_00023723, WALNUT_00010506, WALNUT_00025158, WALNUT_00018685, WALNUT_00006297, WALNUT_00019826, WALNUT_00024072, WALNUT_00020617, WALNUT_00024958,
WALNUT_00015084, WALNUT_00008112, WALNUT_00023057, WALNUT_00009634, WALNUT_00007863, WALNUT_00029908, WALNUT_00007227, WALNUT_00012215, WALNUT_00005943, WALNUT_00018325, WALNUT_00015441, WALNUT_00010819, WALNUT_00029004, WALNUT_00024803, WALNUT_00003967, WALNUT_00006614, WALNUT_00023673, WALNUT_00025451, WALNUT_00016255, WALNUT_00028164, WALNUT_00010261, WALNUT_00015587, WALNUT_00017312, WALNUT_00021853, WALNUT_00025834,
WALNUT_00010341, WALNUT_00012964, WALNUT_00020612, WALNUT_00010251, WALNUT_00012485, WALNUT_00012222, WALNUT_00016514, WALNUT_00019476, WALNUT_00001002, WALNUT_00012030, WALNUT_00012533, WALNUT_00019923, WALNUT_00025977, WALNUT_00008580, WALNUT_00014501, WALNUT_00011061, WALNUT_00008598, WALNUT_00002796, WALNUT_00001029, WALNUT_00006999, WALNUT_00029068, WALNUT_00008496, WALNUT_00004090, WALNUT_00014241, WALNUT_00001732,
WALNUT_00013523, WALNUT_00015284, WALNUT_00024461, WALNUT_00008377, WALNUT_00025203, WALNUT_00016611, WALNUT_00013974, WALNUT_00014085, WALNUT_00002841, WALNUT_00025380, WALNUT_00026181, WALNUT_00007644, WALNUT_00031995, WALNUT_00018870, WALNUT_00024164, WALNUT_00028226, WALNUT_00026976, WALNUT_00007946, WALNUT_00027597, WALNUT_00000597, WALNUT_00006573, WALNUT_00006179, WALNUT_00016443, WALNUT_00020362, WALNUT_00020407,
WALNUT_00004208, WALNUT_00027560, WALNUT_00021318, WALNUT_00024625, WALNUT_00032480, WALNUT_00023521, WALNUT_00013892, WALNUT_00026475, WALNUT_00011967, WALNUT_00001015, WALNUT_00015963, WALNUT_00018247, WALNUT_00015307, WALNUT_00008943, WALNUT_00004438, WALNUT_00000287, WALNUT_00015864, WALNUT_00005620, WALNUT_00026167, WALNUT_00031464, WALNUT_00024382, WALNUT_00030201, WALNUT_00024286, WALNUT_00032113, WALNUT_00004092,
WALNUT_00020830, WALNUT_00009764, WALNUT_00005203, WALNUT_00028067, WALNUT_00024060, WALNUT_00009898, WALNUT_00020198, WALNUT_00009081, WALNUT_00003120, WALNUT_00024001, WALNUT_00032352, WALNUT_00030735, WALNUT_00027596, WALNUT_00002593, WALNUT_00025926, WALNUT_00026577, WALNUT_00020348, WALNUT_00009744, WALNUT_00030418, WALNUT_00025155, WALNUT_00023086, WALNUT_00008110, WALNUT_00003922, WALNUT_00022235, WALNUT_00029957,
WALNUT_00024156, WALNUT_00005364, WALNUT_00007223, WALNUT_00019283, WALNUT_00024496, WALNUT_00004316, WALNUT_00007666, WALNUT_00014772, WALNUT_00023798, WALNUT_00024610, WALNUT_00024611, WALNUT_00010598, WALNUT_00009079, WALNUT_00021043, WALNUT_00021494, WALNUT_00004189, WALNUT_00020509, WALNUT_00028146, WALNUT_00014754, WALNUT_00028905, WALNUT_00009521, WALNUT_00017306, WALNUT_00008947, WALNUT_00017515, WALNUT_00006086,
WALNUT_00031157, WALNUT_00002069, WALNUT_00032087, WALNUT_00024260, WALNUT_00008694, WALNUT_00012457, WALNUT_00004241, WALNUT_00011699, WALNUT_00028396, WALNUT_00002326, WALNUT_00028438, WALNUT_00031317, WALNUT_00025954, WALNUT_00009244, WALNUT_00030098, WALNUT_00018687, WALNUT_00021904, WALNUT_00015299, WALNUT_00008023, WALNUT_00017070, WALNUT_00008752, WALNUT_00000453, WALNUT_00013039, WALNUT_00009582, WALNUT_00026995,
WALNUT_00018969, WALNUT_00027351, WALNUT_00021301, WALNUT_00016268, WALNUT_00016161, WALNUT_00016789, WALNUT_00032114, WALNUT_00011953, WALNUT_00000669, WALNUT_00012563, WALNUT_00017763, WALNUT_00023531, WALNUT_00026086, WALNUT_00027336, WALNUT_00016123, WALNUT_00030405, WALNUT_00002734, WALNUT_00031216, WALNUT_00020988, WALNUT_00013180, WALNUT_00014140, WALNUT_00005531, WALNUT_00001807, WALNUT_00015455, WALNUT_00015085,
WALNUT_00017959, WALNUT_00011643, WALNUT_00024950, WALNUT_00022021, WALNUT_00021899, WALNUT_00026835, WALNUT_00025150, WALNUT_00015636, WALNUT_00000799, WALNUT_00001177, WALNUT_00009125, WALNUT_00014125, WALNUT_00002210, WALNUT_00009194, WALNUT_00013075, WALNUT_00028785, WALNUT_00013526, WALNUT_00013394, WALNUT_00008995, WALNUT_00005563, WALNUT_00006810, WALNUT_00005067, WALNUT_00012007, WALNUT_00019302, WALNUT_00021856,
WALNUT_00014003, WALNUT_00010781, WALNUT_00020659, WALNUT_00008970, WALNUT_00009311, WALNUT_00021895, WALNUT_00029623, WALNUT_00003634, WALNUT_00028017, WALNUT_00009763, WALNUT_00010732, WALNUT_00018173, WALNUT_00031765, WALNUT_00018751, WALNUT_00001161, WALNUT_00009347, WALNUT_00001567, WALNUT_00002030, WALNUT_00011847, WALNUT_00014467, WALNUT_00022293, WALNUT_00016064, WALNUT_00002897, WALNUT_00019422, WALNUT_00014841,
WALNUT_00018335, WALNUT_00030121, WALNUT_00027169, WALNUT_00025054, WALNUT_00021339, WALNUT_00023649, WALNUT_00007942, WALNUT_00011893, WALNUT_00011022, WALNUT_00025792, WALNUT_00008357, WALNUT_00000871, WALNUT_00010239, WALNUT_00020442, WALNUT_00003912, WALNUT_00005649, WALNUT_00014688, WALNUT_00020308, WALNUT_00001120, WALNUT_00024561, WALNUT_00003263, WALNUT_00017379, WALNUT_00020627, WALNUT_00005542, WALNUT_00017383,
WALNUT_00007596, WALNUT_00004962, WALNUT_00011015, WALNUT_00015723, WALNUT_00007174, WALNUT_00005642, WALNUT_00014146, WALNUT_00019185, WALNUT_00019547, WALNUT_00001221, WALNUT_00011311, WALNUT_00000482, WALNUT_00014209, WALNUT_00025421, WALNUT_00007910, WALNUT_00009952, WALNUT_00007119, WALNUT_00026926, WALNUT_00005987, WALNUT_00002157, WALNUT_00022387, WALNUT_00012968, WALNUT_00023428, WALNUT_00030301, WALNUT_00013254,
WALNUT_00026876, WALNUT_00022211, WALNUT_00019987, WALNUT_00018178, WALNUT_00019410, WALNUT_00004841, WALNUT_00009017, WALNUT_00008830, WALNUT_00015348, WALNUT_00028065, WALNUT_00023906, WALNUT_00020237, WALNUT_00006735, WALNUT_00021094, WALNUT_00000902, WALNUT_00023390, WALNUT_00020058, WALNUT_00014126, WALNUT_00029754, WALNUT_00024689, WALNUT_00001456, WALNUT_00029457, WALNUT_00016247, WALNUT_00017179, WALNUT_00028917,
WALNUT_00013219, WALNUT_00024171, WALNUT_00004529, WALNUT_00005051, WALNUT_00009861, WALNUT_00001162, WALNUT_00010369, WALNUT_00007061, WALNUT_00025517, WALNUT_00007117, WALNUT_00017264, WALNUT_00019432, WALNUT_00000364, WALNUT_00000704, WALNUT_00010578, WALNUT_00025204, WALNUT_00010089, WALNUT_00026115, WALNUT_00013723, WALNUT_00017721, WALNUT_00003818, WALNUT_00012984, WALNUT_00009903, WALNUT_00013938, WALNUT_00022019,
WALNUT_00021469, WALNUT_00001149, WALNUT_00000368, WALNUT_00020911, WALNUT_00004573, WALNUT_00030747, WALNUT_00017066, WALNUT_00010937, WALNUT_00003902, WALNUT_00006844, WALNUT_00017325, WALNUT_00010426, WALNUT_00003673, WALNUT_00012812, WALNUT_00012665, WALNUT_00018073, WALNUT_00020732, WALNUT_00002792, WALNUT_00019596, WALNUT_00027766, WALNUT_00008518, WALNUT_00008805, WALNUT_00000244, WALNUT_00023161, WALNUT_00015118,
WALNUT_00002410, WALNUT_00005111, WALNUT_00028357, WALNUT_00009826, WALNUT_00017311, WALNUT_00021779, WALNUT_00004901, WALNUT_00023395, WALNUT_00005711, WALNUT_00024926, WALNUT_00026949, WALNUT_00029574, WALNUT_00029539, WALNUT_00026089, WALNUT_00032395, WALNUT_00006445, WALNUT_00031423, WALNUT_00004638, WALNUT_00026473, WALNUT_00013083, WALNUT_00025053, WALNUT_00028383, WALNUT_00020366, WALNUT_00018114, WALNUT_00009791,
WALNUT_00020462, WALNUT_00018081, WALNUT_00005523, WALNUT_00011819, WALNUT_00007332, WALNUT_00005936, WALNUT_00008376, WALNUT_00013133, WALNUT_00017948, WALNUT_00025921, WALNUT_00028477, WALNUT_00008954, WALNUT_00000640, WALNUT_00014784, WALNUT_00030895, WALNUT_00015156, WALNUT_00000789, WALNUT_00011361, WALNUT_00015291, WALNUT_00011863, WALNUT_00030167, WALNUT_00026630, WALNUT_00000741, WALNUT_00017111, WALNUT_00013531,
WALNUT_00014687, WALNUT_00009381, WALNUT_00011275, WALNUT_00007771, WALNUT_00019175, WALNUT_00028394, WALNUT_00025703, WALNUT_00002473, WALNUT_00023544, WALNUT_00006332, WALNUT_00008455, WALNUT_00017362, WALNUT_00019124, WALNUT_00008016, WALNUT_00020022, WALNUT_00009236, WALNUT_00008236, WALNUT_00006544, WALNUT_00030162, WALNUT_00006164, WALNUT_00021584, WALNUT_00001984, WALNUT_00015379, WALNUT_00029384, WALNUT_00005639,
WALNUT_00030059, WALNUT_00016279, WALNUT_00023068, WALNUT_00018854, WALNUT_00015126, WALNUT_00026125, WALNUT_00005217, WALNUT_00007176, WALNUT_00016703, WALNUT_00021765, WALNUT_00024201, WALNUT_00005474, WALNUT_00005179, WALNUT_00007357, WALNUT_00030645, WALNUT_00001911, WALNUT_00025741, WALNUT_00032015, WALNUT_00023599, WALNUT_00008078, WALNUT_00018847, WALNUT_00006140, WALNUT_00003845, WALNUT_00013603, WALNUT_00021493,
WALNUT_00024360, WALNUT_00008932, WALNUT_00027183, WALNUT_00007451, WALNUT_00002757, WALNUT_00021418, WALNUT_00011837, WALNUT_00008479, WALNUT_00006849, WALNUT_00012602, WALNUT_00024370, WALNUT_00023901, WALNUT_00016575, WALNUT_00004191, WALNUT_00024982, WALNUT_00013217, WALNUT_00002823, WALNUT_00000747, WALNUT_00002141, WALNUT_00002603, WALNUT_00009426, WALNUT_00018885, WALNUT_00011682, WALNUT_00001482, WALNUT_00007035,
WALNUT_00009202, WALNUT_00011577, WALNUT_00011670, WALNUT_00016078, WALNUT_00014137, WALNUT_00007940, WALNUT_00001618, WALNUT_00026653, WALNUT_00025852, WALNUT_00014637, WALNUT_00002914, WALNUT_00030042, WALNUT_00003625, WALNUT_00019455, WALNUT_00001301, WALNUT_00000905, WALNUT_00000756, WALNUT_00006157, WALNUT_00003047, WALNUT_00000774, WALNUT_00020756, WALNUT_00020934, WALNUT_00006061, WALNUT_00020411, WALNUT_00013675,
WALNUT_00001794, WALNUT_00000403, WALNUT_00007877, WALNUT_00012170, WALNUT_00007418, WALNUT_00010815, WALNUT_00010276, WALNUT_00016225, WALNUT_00026738, WALNUT_00017955, WALNUT_00015139, WALNUT_00010058, WALNUT_00027418, WALNUT_00000889, WALNUT_00011228, WALNUT_00011413, WALNUT_00032237, WALNUT_00010947, WALNUT_00025117, WALNUT_00014436, WALNUT_00008999, WALNUT_00020782, WALNUT_00001627, WALNUT_00011461, WALNUT_00031191,
WALNUT_00010265, WALNUT_00008780, WALNUT_00004471, WALNUT_00013596, WALNUT_00020508, WALNUT_00005976, WALNUT_00023616, WALNUT_00007620, WALNUT_00020002, WALNUT_00014104, WALNUT_00021555, WALNUT_00013188, WALNUT_00010378, WALNUT_00011751, WALNUT_00014076, WALNUT_00006555, WALNUT_00021891, WALNUT_00013873, WALNUT_00001216, WALNUT_00012209, WALNUT_00013092, WALNUT_00004794, WALNUT_00013739, WALNUT_00015283, WALNUT_00027033,
WALNUT_00021916, WALNUT_00007236, WALNUT_00028844, WALNUT_00008532, WALNUT_00028549, WALNUT_00014836, WALNUT_00012926, WALNUT_00018392, WALNUT_00032281, WALNUT_00032469, WALNUT_00019880, WALNUT_00010918, WALNUT_00019275, WALNUT_00020274, WALNUT_00021091, WALNUT_00024616, WALNUT_00025474, WALNUT_00012708, WALNUT_00016707, WALNUT_00003599, WALNUT_00006659, WALNUT_00031896, WALNUT_00020191, WALNUT_00018859, WALNUT_00003293,
WALNUT_00010122, WALNUT_00012894, WALNUT_00003113, WALNUT_00009676, WALNUT_00029871, WALNUT_00003416, WALNUT_00007984, WALNUT_00008904, WALNUT_00010245, WALNUT_00001095, WALNUT_00002899, WALNUT_00009461, WALNUT_00006325, WALNUT_00011583, WALNUT_00013685, WALNUT_00026857, WALNUT_00026564, WALNUT_00016414, WALNUT_00031680, WALNUT_00017285, WALNUT_00030040, WALNUT_00003325, WALNUT_00012302, WALNUT_00002132, WALNUT_00017249,
WALNUT_00019068, WALNUT_00012619, WALNUT_00013447, WALNUT_00012606, WALNUT_00017372, WALNUT_00012911, WALNUT_00000057, WALNUT_00014015, WALNUT_00015336, WALNUT_00020253, WALNUT_00016852, WALNUT_00009665, WALNUT_00025180, WALNUT_00015875, WALNUT_00028185, WALNUT_00014684, WALNUT_00002972, WALNUT_00010132, WALNUT_00027970, WALNUT_00025130, WALNUT_00020246, WALNUT_00007260, WALNUT_00025159, WALNUT_00022151, WALNUT_00024143,
WALNUT_00003636, WALNUT_00003114, WALNUT_00006701, WALNUT_00006387, WALNUT_00026439, WALNUT_00013508, WALNUT_00019058, WALNUT_00011395, WALNUT_00031661, WALNUT_00017897, WALNUT_00017536, WALNUT_00029146, WALNUT_00024412, WALNUT_00026504, WALNUT_00019142, WALNUT_00000740, WALNUT_00011056, WALNUT_00004412, WALNUT_00010877, WALNUT_00014732, WALNUT_00005021, WALNUT_00006277, WALNUT_00010141, WALNUT_00006166, WALNUT_00025219
